IMP biosynthesis via de novo pathway in Peptoclostridium acidaminophilum DSM 3953

Class: Purine metabolism. Proteins placed by automatic annotation (unreviewed entries).

Sub-pathway: IMP from 5-formamido-1-(5-phospho-D-ribosyl)imidazole-4-carboxamide
Step 1 of 1: IMP cyclohydrolase (EC 3.5.4.10); phosphoribosylaminoimidazolecarboxamide formyltransferase (EC 2.1.2.3). Genes: purH (EAL2_c17370, W8TLG2)
  IMP + H2O = 5-formamido-1-(5-phospho-D-ribosyl)imidazole-4-carboxamide [RHEA:18445]
  (6R)-10-formyltetrahydrofolate + 5-amino-1-(5-phospho-beta-D-ribosyl)imidazole-4-carboxamide = 5-formamido-1-(5-phospho-D-ribosyl)imidazole-4-carboxamide + (6S)-5,6,7,8-tetrahydrofolate [RHEA:22192]

Sub-pathway: N(1)-(5-phospho-D-ribosyl)glycinamide from 5-phospho-alpha-D-ribose 1-diphosphate
Step 1 of 2: amidophosphoribosyltransferase (EC 2.4.2.14). Genes: purF (EAL2_808p02870, W8TNQ2)
  5-phospho-beta-D-ribosylamine + L-glutamate + diphosphate = 5-phospho-alpha-D-ribose 1-diphosphate + L-glutamine + H2O [RHEA:14905]
Step 2 of 2: phosphoribosylamine--glycine ligase (EC 6.3.4.13). Genes: purD (EAL2_c17360, W8U826)
  5-phospho-beta-D-ribosylamine + glycine + ATP = N(1)-(5-phospho-beta-D-ribosyl)glycinamide + ADP + phosphate + H(+) [RHEA:17453]

Sub-pathway: N(2)-formyl-N(1)-(5-phospho-D-ribosyl)glycinamide from N(1)-(5-phospho-D-ribosyl)glycinamide (10-formyl THF route)
Step 1 of 1: phosphoribosylglycinamide formyltransferase 1 (EC 2.1.2.2). Genes: purN (EAL2_c17380, W8TGS2)
  N(1)-(5-phospho-beta-D-ribosyl)glycinamide + (6R)-10-formyltetrahydrofolate = N(2)-formyl-N(1)-(5-phospho-beta-D-ribosyl)glycinamide + (6S)-5,6,7,8-tetrahydrofolate + H(+) [RHEA:15053]

Sub-pathway: 5-amino-1-(5-phospho-D-ribosyl)imidazole from N(2)-formyl-N(1)-(5-phospho-D-ribosyl)glycinamide
Step 2 of 2: phosphoribosylformylglycinamidine cyclo-ligase (EC 6.3.3.1). Genes: purM (EAL2_c17390, W8T5K8)
  2-formamido-N(1)-(5-O-phospho-beta-D-ribosyl)acetamidine + ATP = 5-amino-1-(5-phospho-beta-D-ribosyl)imidazole + ADP + phosphate + H(+) [RHEA:23032]

Sub-pathway: 5-amino-1-(5-phospho-D-ribosyl)imidazole-4-carboxylate from 5-amino-1-(5-phospho-D-ribosyl)imidazole (N5-CAIR route)
Step 1 of 2: 5-(carboxyamino)imidazole ribonucleotide synthase (EC 6.3.4.18). Genes: purK (EAL2_c07950, W8T5G2)
  5-amino-1-(5-phospho-beta-D-ribosyl)imidazole + hydrogencarbonate + ATP = 5-carboxyamino-1-(5-phospho-D-ribosyl)imidazole + ADP + phosphate + 2 H(+) [RHEA:19317]
Step 2 of 2: 5-(carboxyamino)imidazole ribonucleotide mutase (EC 5.4.99.18). Genes: purE1 (EAL2_c07960, W8U567), purE2 (EAL2_c17410, W8U833)
  5-carboxyamino-1-(5-phospho-D-ribosyl)imidazole + H(+) = 5-amino-1-(5-phospho-D-ribosyl)imidazole-4-carboxylate [RHEA:13193]

Sub-pathway: 5-amino-1-(5-phospho-D-ribosyl)imidazole-4-carboxamide from 5-amino-1-(5-phospho-D-ribosyl)imidazole-4-carboxylate
Step 1 of 2: phosphoribosylaminoimidazolesuccinocarboxamide synthase (EC 6.3.2.6). Genes: purC1 (EAL2_c07540, W8T5C1), purC2 (EAL2_c17400, W8T827)
  5-amino-1-(5-phospho-D-ribosyl)imidazole-4-carboxylate + L-aspartate + ATP = (2S)-2-[5-amino-1-(5-phospho-beta-D-ribosyl)imidazole-4-carboxamido]succinate + ADP + phosphate + 2 H(+) [RHEA:22628]
Step 2 of 2: adenylosuccinate lyase (EC 4.3.2.2). Genes: purB (EAL2_c12750, W8T6R4)
  (2S)-2-[5-amino-1-(5-phospho-beta-D-ribosyl)imidazole-4-carboxamido]succinate = 5-amino-1-(5-phospho-beta-D-ribosyl)imidazole-4-carboxamide + fumarate [RHEA:23920]
  N(6)-(1,2-dicarboxyethyl)-AMP = fumarate + AMP [RHEA:16853]
